A KEGG organism pathway
Organism: Enterococcus rotai (Prokaryotes > Bacteria > Bacilli > Enterococcus)
The steps and any description are KEGG's general ones. This genome's genes are matched to them by orthology.
Only part of this genome's gene assignments is listed here.

## Reactions
- N-Acetyl-L-glutamate 5-semialdehyde => N-Acetylornithine. N-Acetylornithine + 2-Oxoglutarate <=> N-Acetyl-L-glutamate 5-semialdehyde + L-Glutamate (R02283, EC 2.6.1.11). Catalysed by acetylornithine/N-succinyldiaminopimelate aminotransferase: argD (ATZ35_11905).
- L-Glutamine => Ammonia. L-Glutamine + H2O <=> L-Glutamate + Ammonia (R00256, EC 3.5.1.2). Catalysed by phosphoribosylformylglycinamidine synthase subunit PurQ / glutaminase: ATZ35_14350.
- Urea => Ammonia + HCO3-. Urea + 2 H2O <=> HCO3- + 2 Ammonia (R13420, EC 3.5.1.5). Catalysed by urease subunit alpha: ureC (ATZ35_03040); urease subunit beta: ureB (ATZ35_03045).

The pathway described above: Arginine biosynthesis - Enterococcus rotai
KEGG pathway erx00220
Class: Metabolism > Amino acid metabolism

## Modules complete in this genome
- Ornithine biosynthesis, glutamate => ornithine (M00028)
